One subsystem of EMBL GEMs Mycobacterium genavense ATCC 51234, a genome-scale metabolic model of Mycobacterium genavense ATCC 51234: 3 reactions.
The model file names no subsystems; reactions are grouped by the subsystem or pathway that their identifiers have in BiGG, VMH, KEGG or MetaCyc, so a group may be only a fragment of its pathway.

- 3,4-Dihydroxybenzoate [extracellular space] <-> 3,4-Dihydroxybenzoate [periplasm]. 3,4DHBZt2, no gene assigned.
- Butanol [extracellular space] <-> Butanol [periplasm]. Butanol transport via diffusion (extracellular to periplasm), no gene assigned.
- Vanillate [extracellular space] <-> Vanillate [periplasm]. Vanillate transport via diffusion  extracellular to periplasm, no gene assigned.

Subsystem: Transport, Outer Membrane